A KEGG organism pathway
Organism: Metabacillus sediminilitoris (Prokaryotes > Bacteria > Bacilli > Metabacillus)
Projected from a reference pathway through KEGG orthologs, so not all of it need apply to this organism.

Reactions:
* 2-Oxo-3-hydroxy-4-phosphobutanoate <=> O-Phospho-4-hydroxy-L-threonine. O-Phospho-4-hydroxy-L-threonine + 2-Oxoglutarate <=> 2-Oxo-3-hydroxy-4-phosphobutanoate + L-Glutamate (R05085, EC 2.6.1.52). Catalysed by phosphoserine aminotransferase: serC (GMB29_04220).
* D-Ribose 5-phosphate + D-Glyceraldehyde 3-phosphate + L-Glutamine => Pyridoxal phosphate. D-Ribose 5-phosphate + D-Glyceraldehyde 3-phosphate + L-Glutamine <=> Pyridoxal phosphate + L-Glutamate + 3 H2O + Orthophosphate (R10089, EC 4.3.3.6). Catalysed by pyridoxal 5'-phosphate synthase pdxS subunit: pdxS (GMB29_00090), pdxS (GMB29_07785), pdxS (GMB29_22085); pyridoxal 5'-phosphate synthase pdxT subunit: pdxT (GMB29_00095).
* O-Phospho-4-hydroxy-L-threonine => 4-Hydroxy-L-threonine. O-Phospho-4-hydroxy-L-threonine + H2O <=> 4-Hydroxy-L-threonine + Orthophosphate (R05086, EC 4.2.3.1). Catalysed by threonine synthase: GMB29_23010.
* Pyridoxal => Pyridoxal phosphate. ATP + Pyridoxal <=> ADP + Pyridoxal phosphate (R00174, EC 2.7.1.35). Catalysed by pyridoxine kinase: pdxK (GMB29_13655).
* Pyridoxine => Pyridoxine phosphate. ATP + Pyridoxine <=> ADP + Pyridoxine phosphate (R01909, EC 2.7.1.35). Catalysed by pyridoxine kinase: pdxK.
* Pyridoxamine => Pyridoxamine phosphate. ATP + Pyridoxamine <=> ADP + Pyridoxamine phosphate (R02493, EC 2.7.1.35). Catalysed by pyridoxine kinase: pdxK.

This pathway is Vitamin B6 metabolism - Metabacillus sediminilitoris.
KEGG pathway msem00750
Class: Metabolism > Metabolism of cofactors and vitamins

Modules complete in this genome:
* Pyridoxal phosphate biosynthesis, R5P + glyceraldehyde-3P + glutamine => pyridoxal-P (M00916)
